A KEGG organism pathway
Organism: Rhodoblastus sp. SSC7 (Prokaryotes > Bacteria > Alphaproteobacteria > Rhodoblastus)
Genes are placed on KEGG's reference pathway by orthology. The organism may not use every step.
Only part of this genome's gene assignments is listed here.

Reaction sequence 1
Step 1: (S)-Malate <=> Pyruvate + CO2. (S)-Malate + NADP+ <=> Pyruvate + CO2 + NADPH + H+ (R00216, EC 1.1.1.40). Catalysed by malate dehydrogenase (oxaloacetate-decarboxylating)(NADP+): HZY79_13135.
Step 2: Pyruvate => Phosphoenolpyruvate. ATP + Pyruvate + Orthophosphate <=> AMP + Phosphoenolpyruvate + Diphosphate (R00206, EC 2.7.9.1). Catalysed by pyruvate, orthophosphate dikinase: HZY79_15790.

Reaction sequence 2 (genes listed for only part of it)
Step 1: CO2 + D-Ribulose 1,5-bisphosphate => 3-Phospho-D-glycerate. Reaction R00024.
Step 2: 3-Phospho-D-glycerate => 3-Phospho-D-glyceroyl phosphate. ATP + 3-Phospho-D-glycerate <=> ADP + 3-Phospho-D-glyceroyl phosphate (R01512, EC 2.7.2.3). Catalysed by phosphoglycerate kinase: HZY79_08515.
Step 3: 3-Phospho-D-glyceroyl phosphate => D-Glyceraldehyde 3-phosphate. Reaction R01061 or R01063.
Step 4: D-Glyceraldehyde 3-phosphate <=> Glycerone phosphate (R01015, EC 5.3.1.1). Catalysed by triosephosphate isomerase (TIM): HZY79_11830.
Step 5: D-Glyceraldehyde 3-phosphate + Glycerone phosphate => D-Fructose 1,6-bisphosphate. D-Fructose 1,6-bisphosphate <=> Glycerone phosphate + D-Glyceraldehyde 3-phosphate (R01068, EC 4.1.2.13). Catalysed by fructose-bisphosphate aldolase, class II: HZY79_08500.
Step 6: D-Fructose 1,6-bisphosphate => D-Fructose 6-phosphate. D-Fructose 1,6-bisphosphate + H2O <=> D-Fructose 6-phosphate + Orthophosphate (R00762, EC 3.1.3.11). Catalysed by fructose-1,6-bisphosphatase II / sedoheptulose-1,7-bisphosphatase: glpX (HZY79_11260).
Step 7: D-Fructose 6-phosphate + D-Glyceraldehyde 3-phosphate <=> D-Erythrose 4-phosphate + D-Xylulose 5-phosphate (R01067, EC 2.2.1.1). Catalysed by transketolase: tkt (HZY79_08530).
Step 8: D-Erythrose 4-phosphate + Glycerone phosphate => Sedoheptulose 1,7-bisphosphate. Sedoheptulose 1,7-bisphosphate <=> Glycerone phosphate + D-Erythrose 4-phosphate (R01829, EC 4.1.2.13). Catalysed by fructose-bisphosphate aldolase, class II: HZY79_08500.
Step 9: From the product of step 7: D-Erythrose 4-phosphate + D-Fructose 6-phosphate => Sedoheptulose 7-phosphate + D-Glyceraldehyde 3-phosphate. Sedoheptulose 7-phosphate + D-Glyceraldehyde 3-phosphate <=> D-Erythrose 4-phosphate + D-Fructose 6-phosphate (R08575, EC 2.2.1.2). Catalysed by transaldolase: tal (HZY79_15980).
Step 10: From the product of step 8: Sedoheptulose 1,7-bisphosphate => Sedoheptulose 7-phosphate. Sedoheptulose 1,7-bisphosphate + H2O <=> Sedoheptulose 7-phosphate + Orthophosphate (R01845, EC 3.1.3.11, 3.1.3.37). Catalysed by fructose-1,6-bisphosphatase II / sedoheptulose-1,7-bisphosphatase: glpX.
Step 11: Sedoheptulose 7-phosphate + D-Glyceraldehyde 3-phosphate <=> D-Ribose 5-phosphate + D-Xylulose 5-phosphate (R01641, EC 2.2.1.1). Catalysed by transketolase: tkt.
Step 12: D-Ribose 5-phosphate <=> D-Ribulose 5-phosphate (R01056, EC 5.3.1.6). Catalysed by ribose 5-phosphate isomerase A: rpiA (HZY79_14560).
Step 13: From the product of step 11: D-Xylulose 5-phosphate => D-Ribulose 5-phosphate. D-Ribulose 5-phosphate <=> D-Xylulose 5-phosphate (R01529, EC 5.1.3.1). Catalysed by ribulose-phosphate 3-epimerase: HZY79_11200.
Step 14: D-Ribulose 5-phosphate => D-Ribulose 1,5-bisphosphate. Reaction R01523.

Further reactions
Oxaloacetate => (S)-Malate. (S)-Malate + NAD+ <=> Oxaloacetate + NADH + H+ (R00342, EC 1.1.1.37). Catalysed by malate dehydrogenase: mdh (HZY79_06415).
Oxaloacetate => Phosphoenolpyruvate. ATP + Oxaloacetate <=> ADP + Phosphoenolpyruvate + CO2 (R00341, EC 4.1.1.49). Catalysed by phosphoenolpyruvate carboxykinase (ATP): HZY79_01515.

The pathway described above: Carbon fixation in photosynthetic organisms - Rhodoblastus sp. SSC7
KEGG pathway rhj00710
Class: Metabolism > Energy metabolism

Modules complete in this genome
CAM (Crassulacean acid metabolism), light (M00169)
